# FGL1
Organism: Equus caballus

Receptors in cell-cell communication lists:
LAG3: listed by ConnectomeDB2025; inferred from the human pair; PMID 30580966